L-arginine biosynthesis in Anaerovirgula multivorans

Class: Amino-acid biosynthesis. Proteins placed by automatic annotation (unreviewed entries).

Sub-pathway: N(2)-acetyl-L-ornithine from L-glutamate
Step 1 of 4: amino-acid N-acetyltransferase (EC 2.3.1.1); glutamate N-acetyltransferase (EC 2.3.1.35). Genes: argJ (SAMN05446037_1002129, A0A239ALN2)
  L-glutamate + acetyl-CoA = N-acetyl-L-glutamate + CoA + H(+) [RHEA:24292]
  N(2)-acetyl-L-ornithine + L-glutamate = N-acetyl-L-glutamate + L-ornithine [RHEA:15349]
Step 2 of 4: acetylglutamate kinase (EC 2.7.2.8). Genes: argB (SAMN05446037_1002128, A0A239ALL5)
  N-acetyl-L-glutamate + ATP = N-acetyl-L-glutamyl 5-phosphate + ADP [RHEA:14629]
Step 3 of 4: N-acetyl-gamma-glutamyl-phosphate reductase (EC 1.2.1.38). Genes: argC (SAMN05446037_1002130, A0A239ANH9)
  N-acetyl-L-glutamate 5-semialdehyde + phosphate + NADP(+) = N-acetyl-L-glutamyl 5-phosphate + NADPH + H(+) [RHEA:21588]
Step 4 of 4: acetylornithine transaminase (EC 2.6.1.11). Genes: argD (SAMN05446037_1002127, A0A239AND0)
  N(2)-acetyl-L-ornithine + 2-oxoglutarate = N-acetyl-L-glutamate 5-semialdehyde + L-glutamate [RHEA:18049]

Sub-pathway: carbamoyl phosphate from bicarbonate
Step 1 of 1: carbamoyl-phosphate synthase (glutamine-hydrolyzing) (EC 6.3.5.5). Genes: carA (SAMN05446037_1002126, A0A239ALU8), carA (SAMN05446037_1004101, A0A239BT96)
  hydrogencarbonate + L-glutamine + 2 ATP + H2O = carbamoyl phosphate + L-glutamate + 2 ADP + phosphate + 2 H(+) [RHEA:18633]
  L-glutamine + H2O = L-glutamate + NH4(+) [RHEA:15889]
Step 1 of 1: carbamoyl-phosphate synthase (glutamine-hydrolyzing) (EC 6.3.5.5); carbamoyl-phosphate synthase (ammonia) (EC 6.3.4.16). Genes: carB (SAMN05446037_1002125, A0A239ANH2), carB (SAMN05446037_1004100, A0A239BSM2)
  hydrogencarbonate + L-glutamine + 2 ATP + H2O = carbamoyl phosphate + L-glutamate + 2 ADP + phosphate + 2 H(+) [RHEA:18633]
  hydrogencarbonate + NH4(+) + 2 ATP = carbamoyl phosphate + 2 ADP + phosphate + 2 H(+) [RHEA:18029]

Sub-pathway: L-arginine from L-ornithine and carbamoyl phosphate
Step 2 of 3: argininosuccinate synthase (EC 6.3.4.5). Genes: argG (SAMN05446037_10369, A0A239JID5)
  L-citrulline + L-aspartate + ATP = 2-(N(omega)-L-arginino)succinate + AMP + diphosphate + H(+) [RHEA:10932]
Step 3 of 3: argininosuccinate lyase (EC 4.3.2.1). Genes: argH (SAMN05446037_104031, A0A239JXR2)
  2-(N(omega)-L-arginino)succinate = fumarate + L-arginine [RHEA:24020]

Not placed at a step:
Other members. Genes: argR (SAMN05446037_1001127, A0A238ZU52)
